Organism: Solanum tuberosum
Source: MapMan bin assignment (PLAZA 5.0)

Genes assigned to this bin (3):
- PGSC0003DMG400022764
- LOC102578660 (glutamate decarboxylase)
- LOC102581388 (glutamate decarboxylase)

MapMan bin: Amino acid metabolism > biosynthesis > glutamate family > glutamate-derived amino acids > gamma-aminobutyrate (GABA) > glutamate decarboxylase
Identifier: 4.1.1.1.3.1
Parent bin: Amino acid metabolism > biosynthesis > glutamate family > glutamate-derived amino acids > gamma-aminobutyrate (GABA)
